AGORA2 Cronobacter sakazakii ES15: Cholesterol metabolism
Organism: Cronobacter sakazakii ES15
5 reactions and 11 genes.

1. Dimethylallyltranstransferase, EC 2.5.1.1
   Dimethylallyl diphosphate + Isopentenyl diphosphate => Geranyl diphosphate + Diphosphate  (cytosol)
   Genes: ES15_RS03140 and (ES15_RS14855 or WP_004387748.1) and WP_014729283.1 and (ES15_RS17675 or WP_071602564.1)

2. Geranyltranstransferase, EC 2.5.1.10
   Geranyl diphosphate + Isopentenyl diphosphate => Farnesyl diphosphate + Diphosphate  (cytosol)
   Genes: ((WP_004387748.1 or ES15_RS14855) and ES15_RS03140 and (WP_071602564.1 or ES15_RS17675) and WP_014729283.1) or (ES15_RS14855 or WP_004387748.1)

3. Farnesyltranstransferase, EC 2.5.1.29
   Farnesyl diphosphate + Isopentenyl diphosphate => 2-trans,6-trans,10-trans-geranylgeranyl diphosphate(3-) + Diphosphate  (cytosol)
   Genes: (ES15_RS17675 or WP_071602564.1) or ES15_RS03140 or (WP_014728070.1 or ES15_RS03115)

4. Farnesyltranstransferase (Trans, Trans, Cis-Geranylgeranyl Diphosphate-Generating), EC 2.5.1.-
   Farnesyl diphosphate + Isopentenyl diphosphate => Diphosphate + trans,trans,cis-Geranylgeranyl diphosphate  (cytosol)
   Genes: ES15_RS15825

5. Squalene epoxidase (nad[c])
   H+ + NADH + O2 + squalene => (S)-2,3-epoxysqualene + H2O + NAD+  (cytosol)
   Genes: WP_014728992.1 or sodA

Genes: ES15_RS03140, ES15_RS14855, WP_004387748.1, WP_014729283.1, ES15_RS17675, WP_071602564.1, WP_014728070.1, ES15_RS03115, ES15_RS15825, WP_014728992.1, sodA